A KEGG organism pathway
Organism: Acanthisitta chloris (rifleman) (Eukaryotes > Animals > Birds > Passeriformes)
The steps and any description are KEGG's general ones. This genome's genes are matched to them by orthology.

Interactions and regulation (reference wiring, genes placed by orthology):
* Key: -> activation, -| inhibition, => induced expression, =| repressed expression, --- binding, -+- dissociation, ..> indirect effect, -/- lost interaction, ... state change.
* PAN2 --- PAN3
* PABPC4/PABPC1L/PABPC1 --- TOB2 group (TOB2, BTG1, BTG4, TOB1, 103811070 [TOB], 103811533 [TOB])
* PABPC4/PABPC1L/PABPC1 -> PAN3 (binding/association)
* PABPC4/PABPC1L/PABPC1 -> CNOT7/CNOT8

Genes:
* DCPS (103808280): m7GpppX diphosphatase [K12584; EC 3.6.1.59]
* EXOSC1 (103811604): exosome complex component CSL4 [K07573]
* EXOSC2 (103810163): exosome complex component RRP4 [K03679]
* EXOSC8 (103803579): exosome complex component RRP43 [K12586]
* EXOSC7 (103806101): exosome complex component RRP42 [K12589]
* EXOSC9 (103804287): exosome complex component RRP45 [K03678]
* DIS3 (103811969): exosome complex exonuclease RRP44 [K12585; EC 3.1.13.-]
* EXOSC10 (103812033): exosome component 10 [K12591; EC 3.1.13.-]
* C1D (103797896): nuclear nucleic acid-binding protein C1D [K12592]
* MPHOSPH6 (103804392): M-phase phosphoprotein 6 [K12593]
* DIS3L (103797471): LOW QUALITY PROTEIN: DIS3-like exonuclease 1 [K18681; EC 3.1.13.-]
* TENT4A (103804009): non-canonical poly(A) RNA polymerase PAPD7 isoform X1 [K03514; EC 2.7.7.19]
* TENT4B (103804137): non-canonical poly(A) RNA polymerase PAPD5 [K03514; EC 2.7.7.19]
* MTREX (103806529): LOW QUALITY PROTEIN: superkiller viralicidic activity 2-like 2 [K12598; EC 5.6.2.6]
* SKIC3 (103807780): tetratricopeptide repeat protein 37 [K12600]
* SKIC8 (103800291): WD repeat-containing protein 61 [K12602]
* CNOT6 (103805891): CCR4-NOT transcription complex subunit 6 [K12603; EC 3.1.13.4]
* CNOT6L (103810151): CCR4-NOT transcription complex subunit 6-like isoform X1 [K12603; EC 3.1.13.4]
* 103809282: CCR4-NOT transcription complex subunit 1 [K12604]
* CNOT2 (103808314): CCR4-NOT transcription complex subunit 2 [K12605]
* CNOT4 (103802070): CCR4-NOT transcription complex subunit 4 isoform X1 [K10643; EC 2.3.2.27]
* CNOT7 (103802408): CCR4-NOT transcription complex subunit 7 [K12581]
* CNOT8 (103810185): CCR4-NOT transcription complex subunit 8 isoform X1 [K12581]
* CNOT9 (103803010): cell differentiation protein RCD1 homolog [K12606]
* CNOT10 (103806688): CCR4-NOT transcription complex subunit 10 [K12607]
* DHX36 (103808567): ATP-dependent RNA helicase DHX36 [K14442; EC 5.6.2.6]
* PNLDC1 (103808163): LOW QUALITY PROTEIN: poly(A)-specific ribonuclease PARN-like domain-containing protein 1 [K01148; EC 3.1.13.4]
* PARN (103811837): poly(A)-specific ribonuclease PARN [K01148; EC 3.1.13.4]
* TOB2 (103797617): protein Tob2 [K14443]
* BTG1 (103799412): protein BTG1 [K14443]
* BTG4 (103808933): protein BTG4 [K14443]
* TOB1 (103810863): protein Tob1 [K14443]
* 103811070: protein BTG1-like [K14443]
* 103811533: protein BTG2-like [K14443]
* PABPC4 (103800626): polyadenylate-binding protein 4 [K13126]
* PABPC1L (103808954): polyadenylate-binding protein 1-like [K13126]
* PABPC1 (103809333): polyadenylate-binding protein 1 [K13126]
* PAN2 (103807715): PAB-dependent poly(A)-specific ribonuclease subunit PAN2 [K12571; EC 3.1.13.4]
* PAN3 (103797959): PAB-dependent poly(A)-specific ribonuclease subunit PAN3 isoform X1 [K12572]
* DCP1A (103805541): mRNA-decapping enzyme 1A [K12610; EC 3.-.-.-]
* DCP1B (103806351): mRNA-decapping enzyme 1B [K12611; EC 3.-.-.-]
* DCP2 (103803486): m7GpppN-mRNA hydrolase [K12613; EC 3.6.1.62]
* DDX6 (103800362): probable ATP-dependent RNA helicase DDX6 [K12614; EC 5.6.2.7]
* EDC3 (103809139): enhancer of mRNA-decapping protein 3 [K12615]
* EDC4 (103803248): LOW QUALITY PROTEIN: enhancer of mRNA-decapping protein 4 [K12616]
* PATL1 (103811117): protein PAT1 homolog 1 [K12617]
* XRN1 (103798579): 5'-3' exoribonuclease 1 [K12618; EC 3.1.13.-]
* XRN2 (103805819): LOW QUALITY PROTEIN: 5'-3' exoribonuclease 2 [K12619; EC 3.1.13.-]
* LSM1 (103802926): U6 snRNA-associated Sm-like protein LSm1 [K12620]
* LSM3 (103806215): U6 snRNA-associated Sm-like protein LSm3 [K12622]
* LSM4 (103811786): U6 snRNA-associated Sm-like protein LSm4 [K12623]
* LSM5 (103804957): U6 snRNA-associated Sm-like protein LSm5 [K12624]
* LSM6 (103798860): U6 snRNA-associated Sm-like protein LSm6 [K12625]
* LSM7 (103804977): U6 snRNA-associated Sm-like protein LSm7 [K12626]
* LSM8 (103803699): LSM8 homolog, U6 small nuclear RNA associated [K12627]
* ENO2 (103797035): gamma-enolase isoform X1 [K01689; EC 4.2.1.11]
* 103806327: alpha-enolase isoform X1 [K01689; EC 4.2.1.11]
* PNPT1 (103807107): polyribonucleotide nucleotidyltransferase 1, mitochondrial [K00962; EC 2.7.7.8]
* PFKP (103798626): ATP-dependent 6-phosphofructokinase, platelet type isoform X1 [K00850; EC 2.7.1.11]
* PFKL (103804402): ATP-dependent 6-phosphofructokinase, liver type [K00850; EC 2.7.1.11]
* PFKM (103808316): LOW QUALITY PROTEIN: ATP-dependent 6-phosphofructokinase, muscle type [K00850; EC 2.7.1.11]
* HSPA9 (103797377): stress-70 protein, mitochondrial [K04043]
* HSPD1 (103805720): 60 kDa heat shock protein, mitochondrial [K04077; EC 5.6.1.7]

This pathway is RNA degradation - Acanthisitta chloris (rifleman).
KEGG pathway achl03018
Class: Genetic Information Processing > Folding, sorting and degradation
